EMBL GEMs Chlamydia felis Fe C 56: Glycerophospholipid metabolism
Organism: Chlamydia felis Fe C 56
105 reactions and 10 genes.
The model file names no subsystems; reactions are grouped by the subsystem or pathway that their identifiers have in BiGG, VMH, KEGG or MetaCyc, so a group may be only a fragment of its pathway.

- 2-Acyl-sn-glycero-3-phosphoethanolamine (n-C16:0) + ATP + Hexadecanoate (n-C16:0) -> AMP + Phosphatidylethanolamine (dihexadecanoyl, n-C16:0) + Diphosphate in the cytosol. 2-acyl-glycerophospho-ethanolamine acyltransferase (n-C16:0) (EC 2.3.1.40), encoded by WP_011458542.1.
- 2-Acyl-sn-glycero-3-phosphoglycerol (n-C16:0) + ATP + Hexadecanoate (n-C16:0) -> AMP + Phosphatidylglycerol (dihexadecanoyl, n-C16:0) + Diphosphate in the cytosol. 2-acyl-glycerophospho-glycerol acyltransferase (n-C16:0), encoded by WP_011458542.1.
- H+ + Phosphate + Cis-tetradec-7-enoyl-[acyl-carrier protein] (n-C14:1) -> Acyl carrier protein + Tetradecanoyl-phosphate (n-C14:1) in the cytosol. Acyl-(acyl carrier protein):phosphate acyltransferase (C14:1), encoded by WP_011457762.1 or (WP_011457762.1 and WP_011458072.1).
- Glycerol 3-phosphate + Tetradecanoyl-phosphate (n-C14:1) -> 1-tetradec-7-enoyl-sn-glycerol 3-phosphate + H+ + Phosphate in the cytosol. Acyl-phosphate:glycerol-3-phosphate acyltransferase (C14:1), no gene assigned.
- 1-tetradec-7-enoyl-sn-glycerol 3-phosphate + Cis-tetradec-7-enoyl-[acyl-carrier protein] (n-C14:1) -> Acyl carrier protein + 1,2-ditetradec-7-enoyl-sn-glycerol 3-phosphate in the cytosol. 1-tetradec-7-enoyl-sn-glycerol 3-phosphate O-acyltransferase (n-C14:1) (EC 2.3.1.51), encoded by WP_011458381.1.
- CTP + H+ + 1,2-ditetradec-7-enoyl-sn-glycerol 3-phosphate -> CDP-1,2-ditetradec-7-enoylglycerol + Diphosphate in the cytosol. CDP-diacylglycerol synthetase (n-C14:1) (EC 2.7.7.41), encoded by WP_011458379.1.
- CDP-1,2-ditetradec-7-enoylglycerol + Glycerol 3-phosphate -> CMP + H+ + Phosphatidylglycerophosphate (ditetradec-7-enoyl, n-C14:1) in the cytosol. Phosphatidylglycerol synthase (n-C14:1), encoded by WP_011458428.1.
- H+ + Cis-hexadec-9-enoyl-[acyl-carrier protein] (n-C16:1) + Phosphate -> Acyl carrier protein + Hexadecanoyl-phosphate (n-C16:1) in the cytosol. Acyl-(acyl carrier protein):phosphate acyltransferase (C16:1), encoded by WP_011457762.1 or (WP_011457762.1 and WP_011458072.1).
- H2O + Hexadecanoyl-phosphate (n-C16:1) -> 2 H+ + Hexadecenoate (n-C16:1) + Phosphate in the cytosol. Acylphosphatase (C16:1), no gene assigned.
- 2-Acyl-sn-glycero-3-phosphoethanolamine (n-C16:1) + ATP + Hexadecenoate (n-C16:1) -> AMP + Phosphatidylethanolamine (dihexadec-9enoyl, n-C16:1) + Diphosphate in the cytosol. 2-acyl-glycerophospho-ethanolamine acyltransferase (n-C16:1), encoded by WP_011458542.1.
- 2-Acyl-sn-glycero-3-phosphoglycerol (n-C16:1) + ATP + Hexadecenoate (n-C16:1) -> AMP + Phosphatidylglycerol (dihexadec-9-enoyl, n-C16:1) + Diphosphate in the cytosol. 2-acyl-glycerophospho-glycerol acyltransferase (n-C16:1), encoded by WP_011458542.1.
- H+ + Octadecanoyl-ACP (n-C18:0ACP) + Phosphate -> Acyl carrier protein + Octadecanoyl-phosphate (n-C18:0) in the cytosol. Acyl-(acyl carrier protein):phosphate acyltransferase (C18:0), encoded by WP_011457762.1 or (WP_011457762.1 and WP_011458072.1).
- H2O + Octadecanoyl-phosphate (n-C18:0) -> 2 H+ + Octadecanoate (n-C18:0) + Phosphate in the cytosol. Acylphosphatase (C18:0), no gene assigned.
- 2-Acyl-sn-glycero-3-phosphoethanolamine (n-C18:0) + ATP + Octadecanoate (n-C18:0) -> AMP + Phosphatidylethanolamine (dioctadecanoyl, n-C18:0) + Diphosphate in the cytosol. 2-acyl-glycerophospho-ethanolamine acyltransferase (n-C18:0) (EC 2.3.1.40), encoded by WP_011458542.1.
- 2-Acyl-sn-glycero-3-phosphoglycerol (n-C18:0) + ATP + Octadecanoate (n-C18:0) -> AMP + Phosphatidylglycerol (dioctadecanoyl, n-C18:0) + Diphosphate in the cytosol. 2-acyl-glycerophospho-glycerol acyltransferase (n-C18:0), encoded by WP_011458542.1.
- 1,2-Diacyl-sn-glycerol (dihexadecanoyl, n-C16:0) + ATP -> ADP + H+ + 1,2-dihexadecanoyl-sn-glycerol 3-phosphate in the cytosol. Diacylglycerol kinase (n-C16:0) (EC 2.7.1.107), no gene assigned.
- CTP + H+ + 1,2-dihexadecanoyl-sn-glycerol 3-phosphate -> CDP-1,2-dihexadecanoylglycerol + Diphosphate in the cytosol. CDP-diacylglycerol synthetase (n-C16:0) (EC 2.7.7.41), encoded by WP_011458379.1.
- CDP-1,2-dihexadecanoylglycerol + Glycerol 3-phosphate -> CMP + H+ + Phosphatidylglycerophosphate (dihexadecanoyl, n-C16:0) in the cytosol. Phosphatidylglycerol synthase (n-C16:0) (EC 2.7.8.5), encoded by WP_011458428.1 or WP_041468056.1.
- CDP-1,2-dihexadecanoylglycerol + L-Serine -> CMP + H+ + Phosphatidylserine (dihexadecanoyl, n-C16:0) in the cytosol. Phosphatidylserine syntase (n-C16:0) (EC 2.7.8.8), encoded by WP_011457789.1.
- H+ + Phosphatidylserine (dihexadecanoyl, n-C16:0) -> CO2 + Phosphatidylethanolamine (dihexadecanoyl, n-C16:0) in the cytosol. Phosphatidylserine decarboxylase (n-C16:0) (EC 4.1.1.65), encoded by WP_011457644.1.
- 1,2-Diacyl-sn-glycerol (dihexadec-9-enoyl, n-C16:1) + ATP -> ADP + H+ + 1,2-dihexadec-9-enoyl-sn-glycerol 3-phosphate in the cytosol. Diacylglycerol kinase (n-C16:1), no gene assigned.
- CTP + H+ + 1,2-dihexadec-9-enoyl-sn-glycerol 3-phosphate -> CDP-1,2-dihexadec-9-enoylglycerol + Diphosphate in the cytosol. CDP-diacylglycerol synthetase (n-C16:1) (EC 2.7.7.41), encoded by WP_011458379.1.
- CDP-1,2-dihexadec-9-enoylglycerol + Glycerol 3-phosphate -> CMP + H+ + Phosphatidylglycerophosphate (dihexadec-9-enoyl, n-C16:1) in the cytosol. Phosphatidylglycerol synthase (n-C16:1) (EC 2.7.8.5), encoded by WP_011458428.1 or WP_041468056.1.
- CDP-1,2-dihexadec-9-enoylglycerol + L-Serine -> CMP + H+ + Phosphatidylserine (dihexadec-9-enoyl, n-C16:1) in the cytosol. Phosphatidylserine syntase (n-C16:1) (EC 2.7.8.8), no gene assigned.
- H+ + Phosphatidylserine (dihexadec-9-enoyl, n-C16:1) -> CO2 + Phosphatidylethanolamine (dihexadec-9enoyl, n-C16:1) in the cytosol. Phosphatidylserine decarboxylase (n-C16:1) (EC 4.1.1.65), encoded by WP_011457644.1.
- 2-Acyl-sn-glycero-3-phosphoglycerol (n-C12:0) + H2O -> Dodecanoate (n-C12:0) + Glycerophosphoglycerol + H+ in the cytosol. Lysophospholipase L2 (2-acylglycerophosphoglycerol, n-C12:0), no gene assigned.
- 2-Acyl-sn-glycero-3-phosphoethanolamine (n-C12:0) + ATP + Dodecanoate (n-C12:0) -> AMP + Phosphatidylethanolamine (didodecanoyl, n-C12:0) + Diphosphate in the cytosol. 2-acyl-glycerophospho-ethanolamine acyltransferase (n-C12:0), encoded by WP_011458542.1.
- 2-Acyl-sn-glycero-3-phosphoglycerol (n-C12:0) + ATP + Dodecanoate (n-C12:0) -> AMP + Phosphatidylglycerol (didodecanoyl, n-C12:0) + Diphosphate in the cytosol. 2-acyl-glycerophospho-glycerol acyltransferase (n-C12:0), encoded by WP_011458542.1.
- Glycerophosphoglycerol + H2O -> Glycerol + Glycerol 3-phosphate + H+ in the cytosol. Glycerophosphodiester phosphodiesterase (Glycerophosphoglycerol) (EC 3.1.4.46), no gene assigned.
- Dodecanoyl-ACP (n-C12:0ACP) + Glycerol 3-phosphate -> 1-dodecanoyl-sn-glycerol 3-phosphate + Acyl carrier protein in the cytosol. Glycerol-3-phosphate acyltransferase (C12:0) (EC 2.3.1.15), encoded by WP_011457762.1.
- 1-dodecanoyl-sn-glycerol 3-phosphate + Dodecanoyl-ACP (n-C12:0ACP) -> Acyl carrier protein + 1,2-didodecanoyl-sn-glycerol 3-phosphate in the cytosol. 1-tetradecanoyl-sn-glycerol 3-phosphate O-acyltransferase (n-C12:0) (EC 2.3.1.51), encoded by WP_011458381.1.
- CTP + H+ + 1,2-didodecanoyl-sn-glycerol 3-phosphate -> CDP-1,2-didodecanoylglycerol + Diphosphate in the cytosol. CDP-diacylglycerol synthetase (n-C12:0) (EC 2.7.7.41), encoded by WP_011458379.1.
- CDP-1,2-didodecanoylglycerol + Glycerol 3-phosphate -> CMP + H+ + Phosphatidylglycerophosphate (didodecanoyl, n-C12:0) in the cytosol. Phosphatidylglycerol synthase (n-C12:0) (EC 2.7.8.5), encoded by WP_011458428.1 or WP_041468056.1.
- CDP-1,2-didodecanoylglycerol + L-Serine -> CMP + H+ + Phosphatidylserine (didodecanoyl, n-C12:0) in the cytosol. Phosphatidylserine syntase (n-C12:0) (EC 2.7.8.8), no gene assigned.
- H+ + Phosphatidylserine (didodecanoyl, n-C12:0) -> CO2 + Phosphatidylethanolamine (didodecanoyl, n-C12:0) in the cytosol. Phosphatidylserine decarboxylase (n-C12:0) (EC 4.1.1.65), encoded by WP_011457644.1.
- Glycerol 3-phosphate + Myristoyl-ACP (n-C14:0ACP) -> 1-tetradecanoyl-sn-glycerol 3-phosphate + Acyl carrier protein in the cytosol. Glycerol-3-phosphate acyltransferase (C14:0) (EC 2.3.1.15), encoded by WP_011457762.1.
- 1-tetradecanoyl-sn-glycerol 3-phosphate + Myristoyl-ACP (n-C14:0ACP) -> Acyl carrier protein + 1,2-ditetradecanoyl-sn-glycerol 3-phosphate in the cytosol. 1-tetradecanoyl-sn-glycerol 3-phosphate O-acyltransferase (n-C14:0) (EC 2.3.1.51), encoded by WP_011458381.1.
- CTP + H+ + 1,2-ditetradecanoyl-sn-glycerol 3-phosphate -> CDP-1,2-ditetradecanoylglycerol + Diphosphate in the cytosol. CDP-diacylglycerol synthetase (n-C14:0) (EC 2.7.7.41), encoded by WP_011458379.1.
- CDP-1,2-ditetradecanoylglycerol + Glycerol 3-phosphate -> CMP + H+ + Phosphatidylglycerophosphate (ditetradecanoyl, n-C14:0) in the cytosol. Phosphatidylglycerol synthase (n-C14:0), encoded by WP_011458428.1 or WP_041468056.1.
- CDP-1,2-ditetradecanoylglycerol + L-Serine -> CMP + H+ + Phosphatidylserine (ditetradecanoyl, n-C14:0) in the cytosol. Phosphatidylserine syntase (n-C14:0), no gene assigned.
- H+ + Phosphatidylserine (ditetradecanoyl, n-C14:0) -> CO2 + Phosphatidylethanolamine (ditetradecanoyl, n-C14:0) in the cytosol. Phosphatidylserine decarboxylase (n-C14:0), encoded by WP_011457644.1.
- Glycerol 3-phosphate + Palmitoyl-ACP (n-C16:0ACP) -> 1-hexadecanoyl-sn-glycerol 3-phosphate + Acyl carrier protein in the cytosol. Glycerol-3-phosphate acyltransferase (C16:0) (EC 2.3.1.15), encoded by WP_011457762.1.
- 1-hexadecanoyl-sn-glycerol 3-phosphate + Palmitoyl-ACP (n-C16:0ACP) -> Acyl carrier protein + 1,2-dihexadecanoyl-sn-glycerol 3-phosphate in the cytosol. 1-hexadecanoyl-sn-glycerol 3-phosphate O-acyltransferase (n-C16:0) (EC 2.3.1.51), encoded by WP_011458381.1.
- Glycerol 3-phosphate + Cis-hexadec-9-enoyl-[acyl-carrier protein] (n-C16:1) -> 1-hexadec-9-enoyl-sn-glycerol 3-phosphate + Acyl carrier protein in the cytosol. Glycerol-3-phosphate acyltransferase (C16:1) (EC 2.3.1.15), encoded by WP_011457762.1.
- 1-hexadec-9-enoyl-sn-glycerol 3-phosphate + Cis-hexadec-9-enoyl-[acyl-carrier protein] (n-C16:1) -> Acyl carrier protein + 1,2-dihexadec-9-enoyl-sn-glycerol 3-phosphate in the cytosol. 1-hexadec-7-enoyl-sn-glycerol 3-phosphate O-acyltransferase (n-C16:1) (EC 2.3.1.51), encoded by WP_011458381.1.
- Glycerol 3-phosphate + Octadecanoyl-ACP (n-C18:0ACP) -> 1-octadecanoyl-sn-glycerol 3-phosphate + Acyl carrier protein in the cytosol. Glycerol-3-phosphate acyltransferase (C18:0) (EC 2.3.1.15), encoded by WP_011457762.1.
- 1-octadecanoyl-sn-glycerol 3-phosphate + Octadecanoyl-ACP (n-C18:0ACP) -> Acyl carrier protein + 1,2-dioctadecanoyl-sn-glycerol 3-phosphate in the cytosol. 1-octadecanoyl-sn-glycerol 3-phosphate O-acyltransferase (n-C18:0) (EC 2.3.1.51), encoded by WP_011458381.1.
- CTP + H+ + 1,2-dioctadecanoyl-sn-glycerol 3-phosphate -> CDP-1,2-dioctadecanoylglycerol + Diphosphate in the cytosol. CDP-diacylglycerol synthetase (n-C18:0) (EC 2.7.7.41), encoded by WP_011458379.1.
- CDP-1,2-dioctadecanoylglycerol + Glycerol 3-phosphate -> CMP + H+ + Phosphatidylglycerophosphate (dioctadecanoyl, n-C18:0) in the cytosol. Phosphatidylglycerol synthase (n-C18:0) (EC 2.7.8.5), encoded by WP_011458428.1 or WP_041468056.1.
- CDP-1,2-dioctadecanoylglycerol + L-Serine -> CMP + H+ + Phosphatidylserine (dioctadecanoyl, n-C18:0) in the cytosol. Phosphatidylserine syntase (n-C18:0) (EC 2.7.8.8), encoded by WP_011457789.1.
- H+ + Phosphatidylserine (dioctadecanoyl, n-C18:0) -> CO2 + Phosphatidylethanolamine (dioctadecanoyl, n-C18:0) in the cytosol. Phosphatidylserine decarboxylase (n-C18:0) (EC 4.1.1.65), encoded by WP_011457644.1.
- Glycerol 3-phosphate + Cis-octadec-11-enoyl-[acyl-carrier protein] (n-C18:1) -> 1-octadec-11-enoyl-sn-glycerol 3-phosphate + Acyl carrier protein in the cytosol. Glycerol-3-phosphate acyltransferase (C18:1) (EC 2.3.1.15), encoded by WP_011457762.1.
- 1-octadec-11-enoyl-sn-glycerol 3-phosphate + Cis-octadec-11-enoyl-[acyl-carrier protein] (n-C18:1) -> Acyl carrier protein + 1,2-dioctadec-11-enoyl-sn-glycerol 3-phosphate in the cytosol. 1-octadec-7-enoyl-sn-glycerol 3-phosphate O-acyltransferase (n-C18:1) (EC 2.3.1.51), encoded by WP_011458381.1.
- CTP + H+ + 1,2-dioctadec-11-enoyl-sn-glycerol 3-phosphate -> CDP-1,2-dioctadec-11-enoylglycerol + Diphosphate in the cytosol. CDP-diacylglycerol synthetase (n-C18:1) (EC 2.7.7.41), encoded by WP_011458379.1.
- CDP-1,2-dioctadec-11-enoylglycerol + Glycerol 3-phosphate -> CMP + H+ + Phosphatidylglycerophosphate (dioctadec-11-enoyl, n-C18:1) in the cytosol. Phosphatidylglycerol synthase (n-C18:1) (EC 2.7.8.5), encoded by WP_011458428.1 or WP_041468056.1.
- CDP-1,2-dioctadec-11-enoylglycerol + L-Serine -> CMP + H+ + Phosphatidylserine (dioctadec-11-enoyl, n-C18:1) in the cytosol. Phosphatidylserine syntase (n-C18:1) (EC 2.7.8.8), no gene assigned.
- H+ + Phosphatidylserine (dioctadec-11-enoyl, n-C18:1) -> CO2 + Phosphatidylethanolamine (dioctadec-11-enoyl, n-C18:1) in the cytosol. Phosphatidylserine decarboxylase (n-C18:1) (EC 4.1.1.65), encoded by WP_011457644.1.
- Glycerol 3-phosphate + Nicotinamide adenine dinucleotide <-> Dihydroxyacetone phosphate + H+ + Nicotinamide adenine dinucleotide - reduced in the cytosol. Glycerol-3-phosphate dehydrogenase (NAD) (EC 1.1.1.94), encoded by WP_011457659.1.
- 2-Acyl-sn-glycero-3-phosphoglycerol (n-C14:0) + H2O -> Glycerophosphoglycerol + H+ + Tetradecanoate (n-C14:0) in the cytosol. Lysophospholipase L2 (2-acylglycerophosphoglycerol, n-C14:0), no gene assigned.
- 2-Acyl-sn-glycero-3-phosphoethanolamine (n-C14:0) + ATP + Tetradecanoate (n-C14:0) -> AMP + Phosphatidylethanolamine (ditetradecanoyl, n-C14:0) + Diphosphate in the cytosol. 2-acyl-glycerophospho-ethanolamine acyltransferase (n-C14:0), encoded by WP_011458542.1.
- 2-Acyl-sn-glycero-3-phosphoglycerol (n-C14:0) + ATP + Tetradecanoate (n-C14:0) -> AMP + Phosphatidylglycerol (ditetradecanoyl, n-C14:0) + Diphosphate in the cytosol. 2-acyl-glycerophospho-glycerol acyltransferase (n-C14:0), encoded by WP_011458542.1.
- 2-Acyl-sn-glycero-3-phosphoglycerol (n-C14:1) + H2O -> Glycerophosphoglycerol + H+ + Tetradecenoate (n-C14:1) in the cytosol. Lysophospholipase L2 (2-acylglycerophosphoglycerol, n-C14:1), no gene assigned.
- 2-Acyl-sn-glycero-3-phosphoethanolamine (n-C14:1) + ATP + Tetradecenoate (n-C14:1) -> AMP + Phosphatidylethanolamine (ditetradec-7-enoyl, n-C14:1) + Diphosphate in the cytosol. 2-acyl-glycerophospho-ethanolamine acyltransferase (n-C14:1), encoded by WP_011458542.1.
- 2-Acyl-sn-glycero-3-phosphoglycerol (n-C14:1) + ATP + Tetradecenoate (n-C14:1) -> AMP + Phosphatidylglycerol (ditetradec-7-enoyl, n-C14:1) + Diphosphate in the cytosol. 2-acyl-glycerophospho-glycerol acyltransferase (n-C14:1), encoded by WP_011458542.1.
- 2-Acyl-sn-glycero-3-phosphoglycerol (n-C18:0) + H2O -> Glycerophosphoglycerol + H+ + Octadecanoate (n-C18:0) in the cytosol. Lysophospholipase L2 (2-acylglycerophosphoglycerol, n-C18:0), no gene assigned.
- 2-Acyl-sn-glycero-3-phosphoglycerol (n-C18:1) + H2O -> Glycerophosphoglycerol + H+ + Octadecenoate (n-C18:1) in the cytosol. Lysophospholipase L2 (2-acylglycerophosphoglycerol, n-C18:1), no gene assigned.
- 2-Acyl-sn-glycero-3-phosphoethanolamine (n-C18:1) + ATP + Octadecenoate (n-C18:1) -> AMP + Phosphatidylethanolamine (dioctadec-11-enoyl, n-C18:1) + Diphosphate in the cytosol. 2-acyl-glycerophospho-ethanolamine acyltransferase (n-C18:1), encoded by WP_011458542.1.
- 2-Acyl-sn-glycero-3-phosphoglycerol (n-C18:1) + ATP + Octadecenoate (n-C18:1) -> AMP + Phosphatidylglycerol (dioctadec-11-enoyl, n-C18:1) + Diphosphate in the cytosol. 2-acyl-glycerophospho-glycerol acyltransferase (n-C18:1), encoded by WP_011458542.1.
- H2O + Phosphatidylglycerophosphate (didodecanoyl, n-C12:0) -> Phosphatidylglycerol (didodecanoyl, n-C12:0) + Phosphate in the periplasm. Phosphatidylglycerol phosphate phosphatase (periplasm, n-C14:0) (EC 3.1.3.27), no gene assigned.
- H2O + Phosphatidylglycerol (didodecanoyl, n-C12:0) -> 2-Acyl-sn-glycero-3-phosphoglycerol (n-C12:0) + Dodecanoate (n-C12:0) + H+ in the periplasm. Phospholipase A1 (phosphatidylglycerol, n-C12:0) (periplasm), no gene assigned.
- H2O + Phosphatidylglycerophosphate (ditetradecanoyl, n-C14:0) -> Phosphatidylglycerol (ditetradecanoyl, n-C14:0) + Phosphate in the periplasm. Phosphatidylglycerol phosphate phosphatase (periplasm, n-C14:0), no gene assigned.
- H2O + Phosphatidylglycerol (ditetradecanoyl, n-C14:0) -> 2-Acyl-sn-glycero-3-phosphoglycerol (n-C14:0) + H+ + Tetradecanoate (n-C14:0) in the periplasm. Phospholipase A1 (phosphatidylglycerol, n-C14:0) (periplasm), no gene assigned.
- H2O + Phosphatidylglycerophosphate (ditetradec-7-enoyl, n-C14:1) -> Phosphatidylglycerol (ditetradec-7-enoyl, n-C14:1) + Phosphate in the periplasm. Phosphatidylglycerol phosphate phosphatase (periplasm, n-C14:1), no gene assigned.
- H2O + Phosphatidylglycerol (ditetradec-7-enoyl, n-C14:1) -> 2-Acyl-sn-glycero-3-phosphoglycerol (n-C14:1) + H+ + Tetradecenoate (n-C14:1) in the periplasm. Phospholipase A1 (phosphatidylglycerol, n-C14:1) (periplasm), no gene assigned.
- H2O + Phosphatidylglycerophosphate (dihexadecanoyl, n-C16:0) -> Phosphatidylglycerol (dihexadecanoyl, n-C16:0) + Phosphate in the periplasm. Phosphatidylglycerol phosphate phosphatase (periplasm, n-C16:0) (EC 3.1.3.27), no gene assigned.
- 2 Phosphatidylglycerol (dihexadecanoyl, n-C16:0) <-> Cardiolipin (tetrahexadecanoyl, n-C16:0) + Glycerol in the periplasm. Cardiolipin synthase (periplasmic, n-C16:0), no gene assigned.
- Cardiolipin (tetrahexadecanoyl, n-C16:0) + H2O -> H+ + 1,2-dihexadecanoyl-sn-glycerol 3-phosphate + Phosphatidylglycerol (dihexadecanoyl, n-C16:0) in the periplasm. Cardiolipin hydrolase (periplasm, n-C16:0), no gene assigned.
- H2O + 1,2-dihexadecanoyl-sn-glycerol 3-phosphate -> 1,2-Diacyl-sn-glycerol (dihexadecanoyl, n-C16:0) + Phosphate in the periplasm. Phosphatidate phosphatase (periplasmic, n-C16:0) (EC 3.1.3.4), no gene assigned.
- H2O + Phosphatidylglycerol (dihexadecanoyl, n-C16:0) -> 2-Acyl-sn-glycero-3-phosphoglycerol (n-C16:0) + H+ + Hexadecanoate (n-C16:0) in the periplasm. Phospholipase A1 (phosphatidylglycerol, n-C16:0) (periplasm), no gene assigned.
- 2 Phosphatidylglycerol (dihexadec-9-enoyl, n-C16:1) <-> Cardiolipin (tetrahexadec-9-enoyl, n-C16:1) + Glycerol in the periplasm. Cardiolipin synthase (periplasmic, n-C16:1), no gene assigned.
- Cardiolipin (tetrahexadec-9-enoyl, n-C16:1) + H2O -> H+ + 1,2-dihexadec-9-enoyl-sn-glycerol 3-phosphate + Phosphatidylglycerol (dihexadec-9-enoyl, n-C16:1) in the periplasm. Cardiolipin hydrolase (periplasm, n-C16:1), no gene assigned.
- H2O + 1,2-dihexadec-9-enoyl-sn-glycerol 3-phosphate -> 1,2-Diacyl-sn-glycerol (dihexadec-9-enoyl, n-C16:1) + Phosphate in the periplasm. Phosphatidate phosphatase (periplasmic, n-C16:1), no gene assigned.
- H2O + Phosphatidylglycerol (dihexadec-9-enoyl, n-C16:1) -> 2-Acyl-sn-glycero-3-phosphoglycerol (n-C16:1) + H+ + Hexadecenoate (n-C16:1) in the periplasm. Phospholipase A1 (phosphatidylglycerol, n-C16:1) (periplasm), no gene assigned.
- H2O + Phosphatidylglycerophosphate (dihexadec-9-enoyl, n-C16:1) -> Phosphatidylglycerol (dihexadec-9-enoyl, n-C16:1) + Phosphate in the periplasm. Phosphatidylglycerol phosphate phosphatase (periplasm, n-C16:1) (EC 3.1.3.27), no gene assigned.
- H2O + Phosphatidylglycerophosphate (dioctadecanoyl, n-C18:0) -> Phosphatidylglycerol (dioctadecanoyl, n-C18:0) + Phosphate in the periplasm. Phosphatidylglycerol phosphate phosphatase (periplasm, n-C18:0) (EC 3.1.3.27), no gene assigned.
- H2O + Phosphatidylglycerol (dioctadecanoyl, n-C18:0) -> 2-Acyl-sn-glycero-3-phosphoglycerol (n-C18:0) + H+ + Octadecanoate (n-C18:0) in the periplasm. Phospholipase A1 (phosphatidylglycerol, n-C18:0) (periplasm), no gene assigned.
- H2O + Phosphatidylglycerophosphate (dioctadec-11-enoyl, n-C18:1) -> Phosphatidylglycerol (dioctadec-11-enoyl, n-C18:1) + Phosphate in the periplasm. Phosphatidylglycerol phosphate phosphatase (periplasm, n-C18:1) (EC 3.1.3.27), no gene assigned.
- H2O + Phosphatidylglycerol (dioctadec-11-enoyl, n-C18:1) -> 2-Acyl-sn-glycero-3-phosphoglycerol (n-C18:1) + H+ + Octadecenoate (n-C18:1) in the periplasm. Phospholipase A1 (phosphatidylglycerol, n-C18:1) (periplasm), no gene assigned.
- H2O + Phosphatidylethanolamine (didodecanoyl, n-C12:0) -> 2-Acyl-sn-glycero-3-phosphoethanolamine (n-C12:0) + Dodecanoate (n-C12:0) + H+ in the periplasm. Phospholipase A1 (phosphatidylethanolamine, n-C12:0) (periplasm), no gene assigned.
- H2O + Phosphatidylethanolamine (ditetradecanoyl, n-C14:0) -> 2-Acyl-sn-glycero-3-phosphoethanolamine (n-C14:0) + H+ + Tetradecanoate (n-C14:0) in the periplasm. Phospholipase A1 (phosphatidylethanolamine, n-C14:0) (periplasm), no gene assigned.
- H2O + Phosphatidylethanolamine (ditetradec-7-enoyl, n-C14:1) -> 2-Acyl-sn-glycero-3-phosphoethanolamine (n-C14:1) + H+ + Tetradecenoate (n-C14:1) in the periplasm. Phospholipase A1 (phosphatidylethanolamine, n-C14:1) (periplasm), no gene assigned.
- H2O + Phosphatidylethanolamine (dihexadec-9enoyl, n-C16:1) -> 2-Acyl-sn-glycero-3-phosphoethanolamine (n-C16:1) + H+ + Hexadecenoate (n-C16:1) in the periplasm. Phospholipase A1 (phosphatidylethanolamine, n-C16:1) (periplasm), no gene assigned.
- H2O + Phosphatidylethanolamine (dioctadec-11-enoyl, n-C18:1) -> 2-Acyl-sn-glycero-3-phosphoethanolamine (n-C18:1) + H+ + Octadecenoate (n-C18:1) in the periplasm. Phospholipase A1 (phosphatidylethanolamine, n-C18:1) (periplasm), no gene assigned.
- H2O + Phosphatidylethanolamine (didodecanoyl, n-C12:0) -> 1-Acyl-sn-glycero-3-phosphoethanolamine (n-C12:0) + Dodecanoate (n-C12:0) + H+ in the periplasm. Phospholipase A2 (phosphatidylethanolamine, n-C12:0) (periplasm), no gene assigned.
- 1-Acyl-sn-glycero-3-phosphoethanolamine (n-C12:0) + H2O -> Dodecanoate (n-C12:0) + Sn-Glycero-3-phosphoethanolamine + H+ in the periplasm. Lysophospholipase L1 (2-acylglycerophosphoethanolamine, n-C12:0) (periplasm), no gene assigned.
- H2O + Phosphatidylethanolamine (ditetradecanoyl, n-C14:0) -> 1-Acyl-sn-glycero-3-phosphoethanolamine (n-C14:0) + H+ + Tetradecanoate (n-C14:0) in the periplasm. Phospholipase A2 (phosphatidylethanolamine, n-C14:0) (periplasm), no gene assigned.
- 1-Acyl-sn-glycero-3-phosphoethanolamine (n-C14:0) + H2O -> Sn-Glycero-3-phosphoethanolamine + H+ + Tetradecanoate (n-C14:0) in the periplasm. Lysophospholipase L1 (2-acylglycerophosphoethanolamine, n-C14:0) (periplasm), no gene assigned.
- H2O + Phosphatidylethanolamine (dihexadecanoyl, n-C16:0) -> 1-Acyl-sn-glycero-3-phosphoethanolamine (n-C16:0) + H+ + Hexadecanoate (n-C16:0) in the periplasm. Phospholipase A2 (phosphatidylethanolamine, n-C16:0) (periplasm), no gene assigned.
- 1-Acyl-sn-glycero-3-phosphoethanolamine (n-C16:0) + H2O -> Sn-Glycero-3-phosphoethanolamine + H+ + Hexadecanoate (n-C16:0) in the periplasm. Lysophospholipase L1 (2-acylglycerophosphoethanolamine, n-C16:0) (periplasm), no gene assigned.
- H2O + Phosphatidylethanolamine (dihexadec-9enoyl, n-C16:1) -> 1-Acyl-sn-glycero-3-phosphoethanolamine (n-C16:1) + H+ + Hexadecenoate (n-C16:1) in the periplasm. Phospholipase A2 (phosphatidylethanolamine, n-C16:1) (periplasm), no gene assigned.
- 1-Acyl-sn-glycero-3-phosphoethanolamine (n-C16:1) + H2O -> Sn-Glycero-3-phosphoethanolamine + H+ + Hexadecenoate (n-C16:1) in the periplasm. Lysophospholipase L1 (2-acylglycerophosphoethanolamine, n-C16:1) (periplasm), no gene assigned.
- H2O + Phosphatidylethanolamine (dioctadecanoyl, n-C18:0) -> 1-Acyl-sn-glycero-3-phosphoethanolamine (n-C18:0) + H+ + Octadecanoate (n-C18:0) in the periplasm. Phospholipase A2 (phosphatidylethanolamine, n-C18:0) (periplasm), no gene assigned.
- 1-Acyl-sn-glycero-3-phosphoethanolamine (n-C18:0) + H2O -> Sn-Glycero-3-phosphoethanolamine + H+ + Octadecanoate (n-C18:0) in the periplasm. Lysophospholipase L1 (2-acylglycerophosphoethanolamine, n-C18:0) (periplasm), no gene assigned.
- H2O + Phosphatidylethanolamine (dioctadec-11-enoyl, n-C18:1) -> 1-Acyl-sn-glycero-3-phosphoethanolamine (n-C18:1) + H+ + Octadecenoate (n-C18:1) in the periplasm. Phospholipase A2 (phosphatidylethanolamine, n-C18:1) (periplasm), no gene assigned.
- 1-Acyl-sn-glycero-3-phosphoethanolamine (n-C18:1) + H2O -> Sn-Glycero-3-phosphoethanolamine + H+ + Octadecenoate (n-C18:1) in the periplasm. Lysophospholipase L1 (2-acylglycerophosphoethanolamine, n-C18:1) (periplasm), no gene assigned.